Zebrafish-GEM: Porphyrin metabolism
Organism: Danio rerio
28 reactions and 25 genes.

1. Protoporphyrinogen Oxidase, Mitochondrial, EC 1.3.3.4
   3 O2 + 2 protoporphyrinogen IX → 6 H2O + 2 protoporphyrin  (mitochondria)
   Genes: ppox
   Evidence: PMID 8771201

2. Ferrochelatase, Mitochondrial, EC 4.98.1.1
   Fe2+ + protoporphyrin → 2 H+ + heme  (mitochondria)
   Genes: fech
   Evidence: PMID 7983009, 11175906, 11215517, 11853551, 11947230, 1624416, 182145, 2310748, 3196293, 3702737, 406931, 6425295, 7309736, 8818224, 9712849, 9808757

3. Cytochrome c apocytochrome-c-lyase, EC 4.4.1.17
   apocytochrome-C + heme → cytochrome-C  (mitochondria)
   Genes: hccsa.1 or hccsb

4. MAR20090, EC 2.5.1.-, 2.5.1.141
   farnesyl-PP + H2O + heme → PPi + Fe(II)-heme o  (mitochondria)
   Genes: cox10

5. 5-aminolevulinate synthase (2-amino-3-oxoadipate), EC 2.3.1.37
   2-amino-3-oxoadipate + H+ → 5-aminolevulinate + CO2  (mitochondria)
   Genes: alas1 or alas2 or cpne7
   Evidence: PMID 7592562

6. 5-aminolevulinate hydro-lyase (adding 5-aminolevulinate and cyclizing, EC 4.2.1.24
   2 5-aminolevulinate → H+ + 2 H2O + porphobilinogen  (cytosol)
   Genes: alad
   Evidence: PMID 15144063, 2394940

7. hydroxymethylbilane synthase (porphobilinogen), EC 2.5.1.61
   H2O + 4 porphobilinogen → 4 H+ + hydroxymethylbilane + 4 NH3  (cytosol)
   Genes: hmbsa or hmbsb
   Evidence: PMID 1418238

8. Hydroxymethylbilane hydro-lyase(cyclizing), EC 4.2.1.75
   hydroxymethylbilane → H2O + uroporphyrinogen III  (cytosol)
   Genes: uros
   Evidence: PMID 3138984, 6466301, 7092213

9. Uroporphyrinogen-III carboxy-lyase, EC 4.1.1.37
   4 H+ + uroporphyrinogen III → 4 CO2 + coproporphyrinogen III  (cytosol)
   Genes: urod

10. Coproporphyrinogen:oxygen oxidoreductase(decarboxylating), EC 1.3.3.3
   coproporphyrinogen III + 2 H+ + O2 → 2 CO2 + 2 H2O + protoporphyrinogen IX  (cytosol)
   Genes: cpox
   Evidence: PMID 11248690, 16176984, 16239244

11. protoporphyrinogen-IX:oxygen oxidoreductase, EC 1.3.3.4
   3 O2 + protoporphyrinogen IX → 3 H2O2 + protoporphyrin  (cytosol)
   Genes: ppox

12. Ferrochelatase, Cytosol
   Fe2+ + protoporphyrin → 2 H+ + heme  (cytosol)
   Evidence: PMID 21749716

13. globin to hemoglobin conversion
   globin + heme → hemoglobin  (cytosol)

14. heme oxygenase (biliverdin-producing) (hemoglobin), EC 1.14.14.18
   3 FADH2 + 2 H+ + hemoglobin + 3 O2 → biliverdin + CO + 3 FAD + Fe3+ + globin + 3 H2O  (cytosol)
   Genes: hmox1a or hmox2a or hmox2b

15. Bilirubin:NAD+ oxidoreductase, EC 1.3.1.24
   biliverdin + H+ + NADH → bilirubin + NAD+  (cytosol)
   Genes: blvrb or blvra

16. Bilirubin:NADP+ oxidoreductase, EC 1.5.1.30, 1.3.1.24
   biliverdin + H+ + NADPH → bilirubin + NADP+  (cytosol)
   Genes: blvrb or blvra

17. MAR20091, EC 2.5.1.-, 2.5.1.141
   farnesyl-PP + H2O + heme → PPi + Fe(II)-heme o  (cytosol)
   Genes: cox10

18. Protoporphyrinogen Oxidase (Aerobic)
   1.5 O2 + protoporphyrinogen IX → 3 H2O + protoporphyrin  (cytosol)
   Evidence: PMID 21749716

19. coproporphyrin III to coproporphyrinogen III conversion
   coproporphyrin III + 6 H+ ⇌ coproporphyrinogen III  (cytosol)
   Evidence: PMID 11281297

20. uroporphyrin III to uroporphyrinogen III conversion
   6 H+ + uroporphyrin III ⇌ uroporphyrinogen III  (cytosol)
   Evidence: PMID 11281297

21. uroporphyrin I to uroporphyrinogen III conversion
   6 H+ + uroporphyrin I ⇌ uroporphyrinogen III  (cytosol)
   Evidence: PMID 11281297

22. uroporphyrinogen I hydrolysis
   H2O + uroporphyrinogen I ⇌ hydroxymethylbilane  (cytosol)

23. protoporphyrinogen-IX:oxygen oxidoreductase, EC 1.3.3.4
   3 O2 + protoporphyrinogen IX → 3 H2O2 + protoporphyrin  (mitochondria)
   Genes: ppox
   Evidence: PMID 14535846, 16621625, 9578577

24. Uroporphyrinogen I carboxy-lyase, EC 4.1.1.37
   4 H+ + uroporphyrinogen I → 4 CO2 + coproporphyrinogen I  (cytosol)
   Genes: urod
   Evidence: PMID 17360334

25. coproporphyrin I to coproporphyrinogen I conversion
   coproporphyrin I + 6 H+ ⇌ coproporphyrinogen I  (cytosol)
   Evidence: PMID 11281297

26. MAR20092, EC 2.5.1.-, 2.5.1.141
   farnesyl-PP + H2O + heme → PPi + Fe(II)-heme o  (nucleus)
   Genes: cox10

27. Fe(II):oxygen oxidoreductase, EC 1.16.3.1
   4 Fe2+ + 4 H+ + O2 → 4 Fe3+ + 2 H2O  (extracellular)
   Genes: cp or hps3 or fxn or fth1a or fth1b
   Evidence: PMID 16405854, 2154449, 9162052, 9722559

28. cytochrome b reductase (ascorbate), EC 1.-.-.-
   ascorbate + 2 Fe3+ → dehydroascorbic acid + 2 Fe2+ + 2 H+  (extracellular)
   Genes: cybrd1

Genes: fech, ppox, cp, hps3, fxn, fth1a, fth1b, alas1, alas2, cpne7, alad, hmbsa, hmbsb, uros, urod, cpox, hccsa.1, hccsb, hmox1a, hmox2a, hmox2b, blvrb, blvra, cybrd1, cox10